MapMan bin: Cell wall organisation > cutin and suberin > cutin polyester biosynthesis > cutin synthase (DCR)
Species: Vanilla planifolia
Database: MapMan bin assignment (PLAZA 5.0)
Identifier: 21.9.5.3
Parent bin: Cell wall organisation > cutin and suberin > cutin polyester biosynthesis

Genes assigned to this bin (1):
- HPP92_003367
